A KEGG organism pathway
Organism: Oncorhynchus mykiss (rainbow trout) (Eukaryotes > Animals > Fishes > other Teleostei)
Genes are placed on KEGG's reference pathway by orthology. The organism may not use every step.

Reactions
* 2-Oxo-3-hydroxy-4-phosphobutanoate <=> O-Phospho-4-hydroxy-L-threonine. O-Phospho-4-hydroxy-L-threonine + 2-Oxoglutarate <=> 2-Oxo-3-hydroxy-4-phosphobutanoate + L-Glutamate (R05085, EC 2.6.1.52). Catalysed by phosphoserine aminotransferase: psat1 (110536504).
* Pyridoxine phosphate => Pyridoxal phosphate. Pyridoxine phosphate + Oxygen <=> Hydrogen peroxide + Pyridoxal phosphate (R00278, EC 1.4.3.5). Catalysed by pyridoxamine 5'-phosphate oxidase: pnpo (100305334), 110499124.
* Pyridoxal => Pyridoxal phosphate. ATP + Pyridoxal <=> ADP + Pyridoxal phosphate (R00174, EC 2.7.1.35). Catalysed by pyridoxine kinase: 110495943, 110501899, pdxka (110520167), pdxkb (110527558).
* Pyridoxal phosphate => Pyridoxal. Pyridoxal phosphate + H2O <=> Pyridoxal + Orthophosphate (R00173, EC 3.1.3.74). Catalysed by pyridoxal phosphatase: pdxp (110523986), 110536163; pyridoxal phosphate phosphatase PHOSPHO2: 110495378, phospho2 (110495433).
* Pyridoxal => 4-Pyridoxate. Pyridoxal + Oxygen + H2O <=> 4-Pyridoxate + Hydrogen peroxide (R01709, EC 1.2.3.1). Catalysed by aldehyde oxidase: aox5 (110495922), aox6 (110527537).
* Pyridoxine <=> Pyridoxal. Pyridoxine + Oxygen <=> Pyridoxal + Hydrogen peroxide (R01711, EC 1.4.3.5). Catalysed by pyridoxamine 5'-phosphate oxidase: pnpo, 110499124.
* Pyridoxine => Pyridoxine phosphate. ATP + Pyridoxine <=> ADP + Pyridoxine phosphate (R01909, EC 2.7.1.35). Catalysed by pyridoxine kinase: 110495943, 110501899, pdxka, pdxkb.
* Pyridoxine phosphate => Pyridoxine. Pyridoxine + Orthophosphate <=> Pyridoxine phosphate + H2O (R01911, EC 3.1.3.74). Catalysed by pyridoxal phosphatase: pdxp, 110536163; pyridoxal phosphate phosphatase PHOSPHO2: 110495378, phospho2.
* Pyridoxamine phosphate => Pyridoxal phosphate. Pyridoxamine phosphate + H2O + Oxygen <=> Pyridoxal phosphate + Ammonia + Hydrogen peroxide (R00277, EC 1.4.3.5). Catalysed by pyridoxamine 5'-phosphate oxidase: pnpo, 110499124.
* Pyridoxamine <=> Pyridoxal. Pyridoxamine + H2O + Oxygen <=> Pyridoxal + Ammonia + Hydrogen peroxide (R01710, EC 1.4.3.5). Catalysed by pyridoxamine 5'-phosphate oxidase: pnpo, 110499124.
* Pyridoxamine => Pyridoxamine phosphate. ATP + Pyridoxamine <=> ADP + Pyridoxamine phosphate (R02493, EC 2.7.1.35). Catalysed by pyridoxine kinase: 110495943, 110501899, pdxka, pdxkb.
* Pyridoxamine phosphate => Pyridoxamine. Pyridoxamine + Orthophosphate <=> Pyridoxamine phosphate + H2O (R02494, EC 3.1.3.74). Catalysed by pyridoxal phosphatase: pdxp, 110536163; pyridoxal phosphate phosphatase PHOSPHO2: 110495378, phospho2.

The pathway described above: Vitamin B6 metabolism - Oncorhynchus mykiss (rainbow trout)
KEGG pathway omy00750
Class: Metabolism > Metabolism of cofactors and vitamins
